# Oxidative phosphorylation - Methanoplanus endosymbiosus
KEGG pathway mend00190
Organism: Methanoplanus endosymbiosus (Prokaryotes > Archaea > Methanobacteriota > Methanoplanus)
Projected from a reference pathway through KEGG orthologs, so not all of it need apply to this organism.
Class: Metabolism > Energy metabolism

Reactions:
- Ubiquinone + NADH + H+ => Ubiquinol + NAD+. Ubiquinone + NADH + H+ + 4 H+ <=> Ubiquinol + NAD+ + 4 H+ (R11945, EC 7.1.1.2). Catalysed by NADH-quinone oxidoreductase subunit E: L6E24_05890; NADH-quinone oxidoreductase subunit F: L6E24_05885.

Other genes on the map:
- L6E24_00560: V-type ATP synthase subunit A [K02117; EC 7.1.2.2, 7.2.2.1]
- L6E24_06805: ATP synthase subunit A [K02117; EC 7.1.2.2, 7.2.2.1]
- L6E24_00565: V-type ATP synthase subunit B [K02118]
- L6E24_06800: V-type ATP synthase subunit B [K02118]
- L6E24_06795: V-type ATP synthase subunit D [K02120]
- L6E24_06810: V-type ATP synthase subunit F [K02122]
- L6E24_06825: ATPase [K02124]
- L6E24_14135: putative manganese-dependent inorganic diphosphatase [K15986; EC 3.6.1.1]
- ppk1 (L6E24_14075): polyphosphate kinase 1 [K00937; EC 2.7.4.1]
